Organism: Humulus lupulus
Source: HopCyc enzyme list, placed on PMN pathways by enzyme name (computationally predicted pathway/genome database)

Steps:
1. glycerone phosphate + NAD(P)H + H+ => sn-glycerol 3-phosphate + NAD(P)+ (EC 1.1.1.94)
   no enzyme is linked to this step in the database
2. an acyl-[acyl-carrier protein] + sn-glycerol 3-phosphate => a 2-lysophosphatidate + a soluble [acyl-carrier protein] (EC 2.3.1.15)
   enzyme: acyl-acp:sn-glycerol-3-phosphate 1-O-acyltransferase, encoded by 001850F.G7, 005352F.G2, 001234F.G35, 007864F.G2, 000731F.G56, 004091F.G2, 001273F.G6, 001234F.G40, 000993F.G21, 009362F.G2, 004533F.G11, 000008F.G25
3. a 2-lysophosphatidate + an acyl-[acyl-carrier protein] => a phosphatidate + a soluble [acyl-carrier protein] (EC 2.3.1.51)
   no enzyme is linked to this step in the database
4. CTP + a phosphatidate + H+ => a CDP-diacylglycerol + diphosphate (EC 2.7.7.41)
   enzyme: CTP:phosphatidate cytidyltransferase, encoded by 006535F.G1, 000090F.G1, 000280F.G22, 000030F.G42, 006170F.G6, 001044F.G11, 002042F.G13, 004337F.G12, 000092F.G52, 000874F.G10, 000025F.G2, 003732F.G13, 004083F.G3, 001894F.G5, 007042F.G9, 000295F.G31, 000966F.G20, 002808F.G6, 001991F.G20, 002419F.G5, 000020F.G68, 003226F.G3, 003243F.G2, 001044F.G12, 000464F.G38, 001057F.G25, 000064F.G10, 004098F.G11, 005170F.G2, 001640F.G2, 001044F.G25, 010564F.G4, 001558F.G3, 001775F.G28, 000089F.G16, 003966F.G6, 005764F.G3, 002524F.G16, 010223F.G2, 001655F.G9, 002024F.G6, 003061F.G6

Genes (54): 001850F.G7, 005352F.G2, 001234F.G35, 007864F.G2, 000731F.G56, 004091F.G2, 001273F.G6, 001234F.G40, 000993F.G21, 009362F.G2, 004533F.G11, 000008F.G25, 006535F.G1, 000090F.G1, 000280F.G22, 000030F.G42, 006170F.G6, 001044F.G11, 002042F.G13, 004337F.G12, 000092F.G52, 000874F.G10, 000025F.G2, 003732F.G13, 004083F.G3, 001894F.G5, 007042F.G9, 000295F.G31, 000966F.G20, 002808F.G6, 001991F.G20, 002419F.G5, 000020F.G68, 003226F.G3, 003243F.G2, 001044F.G12, 000464F.G38, 001057F.G25, 000064F.G10, 004098F.G11, 005170F.G2, 001640F.G2, 001044F.G25, 010564F.G4, 001558F.G3, 001775F.G28, 000089F.G16, 003966F.G6, 005764F.G3, 002524F.G16, 010223F.G2, 001655F.G9, 002024F.G6, 003061F.G6

This is the pathway CDP-diacylglycerol biosynthesis II

Identifier: PWY0-1319
Pathway class: CDP-diacylglycerol Biosynthesis
Part of: phosphatidylglycerol biosynthesis I (plastidic)
Linked pathways: glycerone phosphate -> glycolysis I (from glucose 6-phosphate); a CDP-diacylglycerol -> cardiolipin biosynthesis I -> phosphatidylserine and phosphatidylethanolamine biosynthesis I
Evidence in the reference record: experimental

Summary (from the reference record of this pathway):
This pathway occurs in the plastid. It supplies CDP-diacylglycerol for phosphatidylglycerol biosynthesis. Plastid envelop and thylakoid membranes are predominated by glycolipids. Phosphatidylglycerol is the the only phospholipid found in chloroplast thylakoids, and is critical for the structural and functional integrity of the thylakoid membranes. Note that this pathway is different from CDP-diacylglycerol biosynthesis I. For the two acyl transfer reactions, the acyl donors are acyl-ACP, not acyl-CoA. In this pathway, phosphatidylglycerol is assembled de novo from the newly synthesized fatty acids (acyl-ACPs) within the plastid. It is also referred as the prokaryotic pathway. In Arabidopsis, this pathway accounts for about 85% of phosphatidylglycerol in the plastid.
